Phosphatidylglycerol biosynthesis in Thermincola carboxydiphila JR

Class: Phospholipid metabolism. Proteins placed by automatic annotation (unreviewed entries).

Sub-pathway: phosphatidylglycerol from CDP-diacylglycerol
Step 1 of 2: CDP-diacylglycerol--glycerol-3-phosphate 1-phosphatidyltransferase (EC 2.7.8.5). Genes: TherJR_1964 (D5X893), TherJR_1434 (D5XF70)
  a CDP-1,2-diacyl-sn-glycerol + sn-glycerol 3-phosphate = a 1,2-diacyl-sn-glycero-3-phospho-(1'-sn-glycero-3'-phosphate) + CMP + H(+) [RHEA:12593]
